# RNA processing > organelle machinery > RNA modification > C-to-U RNA editing > PPR-type RNA editing factor activities > RNA editing factor (SLO1)

Organism: Zea mays
Source: MapMan bin assignment (MapMan store resource 537)

Genes assigned to this bin (1):
- LOC103626239 (pentatricopeptide repeat-containing protein At2g22410, mitochondrial)

Identifier: 16.6.2.2.4.1
Parent bin: RNA processing > organelle machinery > RNA modification > C-to-U RNA editing > PPR-type RNA editing factor activities
